Phosphatidylinositol phosphate biosynthesis in Pseudonocardia endophytica

Class: Phospholipid metabolism. Proteins placed by automatic annotation (unreviewed entries).

Member. Genes: EV378_6673 (A0A4R1HPR4)
  1,2-di-(9Z-octadecenoyl)-sn-glycero-3-cytidine-5'-diphosphate + 1D-myo-inositol 3-phosphate = 1,2-di-(9Z-octadecenoyl)-sn-glycero-3-phospho-(1D-myo-inositol-3-phosphate) + CMP + H(+) [RHEA:61216]
  a CDP-1,2-diacyl-sn-glycerol + 1D-myo-inositol 3-phosphate = a 1,2-diacyl-sn-glycero-3-phospho-(1D-myo-inositol-3-phosphate) + CMP + H(+) [RHEA:60504]
